Methylglyoxal Metabolism in Halomonas elongata HEK1
Subsystem of EMBL GEMs Halomonas elongata HEK1, a genome-scale metabolic model of Halomonas elongata HEK1. It holds 5 reactions and 10 genes.
The model file names no subsystems; reactions are grouped by the subsystem or pathway that their identifiers have in BiGG, VMH, KEGG or MetaCyc, so a group may be only a fragment of its pathway.

- H+ + D-Lactaldehyde + Nicotinamide adenine dinucleotide - reduced <-> (R)-Propane-1,2-diol + Nicotinamide adenine dinucleotide in the cytosol. Lacaldehyde reductase (R-propane-1,2-diol forming) (EC 1.1.1.77), encoded by WP_065241126.1.
- Dihydroxyacetone phosphate -> Methylglyoxal + Phosphate in the cytosol. Methylglyoxal synthase (EC 4.2.3.3), encoded by WP_065241931.1 (can also be spontaneous).
- H+ + Methylglyoxal + Nicotinamide adenine dinucleotide phosphate - reduced -> Acetol + Nicotinamide adenine dinucleotide phosphate in the cytosol. Aldose reductase (methylglyoxal) (EC 1.1.1.-), encoded by WP_013331042.1 or WP_065241281.1 or WP_065241325.1 or WP_065241505.1.
- Reduced glutathione + Methylglyoxal -> (R)-S-Lactoylglutathione in the cytosol. Lactoylglutathione lyase (EC 4.4.1.5), encoded by WP_041602194.1 or WP_082995336.1.
- H2O + (R)-S-Lactoylglutathione -> Reduced glutathione + H+ + D-Lactate in the cytosol. Hydroxyacylglutathione hydrolase (EC 3.1.2.6), encoded by WP_013332450.1 or WP_065241026.1.

Genes: WP_013331042.1, WP_065241281.1, WP_065241325.1, WP_065241505.1, WP_013332450.1, WP_065241026.1, WP_065241126.1, WP_041602194.1, WP_082995336.1, WP_065241931.1